Nucleotide metabolism > pyrimidines > ribonucleotide anabolism > carbamoyl phosphate synthetase dimer > large subunit
Chondrus crispus, MapMan bin assignment (Mercator4 X4, Ensembl Plants 39)

Identifier: 6.2.1.1.1
Parent bin: Nucleotide metabolism > pyrimidines > ribonucleotide anabolism > carbamoyl phosphate synthetase dimer

Genes assigned to this bin (2):
- CHC_T00008596001 (carbamoyl-phosphate synthase, pyrimidine-specific, large chain)
- CHC_T00010056001 (Glutamine-dependent carbamoyl-phosphate synthase, Aspartate carbamoyltransferase, Dihydroorotase)
